Tetrahydrofolylpolyglutamate biosynthesis in Panicum miliaceum

Class: Cofactor biosynthesis. Proteins placed by automatic annotation (unreviewed entries).

Member: tetrahydrofolate synthase (EC 6.3.2.17). Genes: C2845_PM02G10190 (A0A3L6S5U3), C2845_PM01G38530 (A0A3L6TQR1), C2845_PM01G01400 (A0A3L6TTQ9)
  (6S)-5,6,7,8-tetrahydrofolyl-(gamma-L-Glu)(n) + L-glutamate + ATP = (6S)-5,6,7,8-tetrahydrofolyl-(gamma-L-Glu)(n+1) + ADP + phosphate + H(+) [RHEA:10580]
